One subsystem of 2490856.3 (emmamglass/ProbioticsAndWomensHealth), a genome-scale metabolic model of Paenibacillus oralis: 10 reactions and 18 genes.
The model file names no subsystems; reactions are grouped by the subsystem or pathway that their identifiers have in BiGG, VMH, KEGG or MetaCyc, so a group may be only a fragment of its pathway.
Identifiers like plut:EI981_17585 are KEGG genes, often of other species, which seem to stand in for this genome's matching genes.

1. 3'-Phospho-5'-Adenylyl Sulfate 3'-Phosphohydrolase, EC 3.1.3.7
   3-phosphoadenylylsulfate + H2O -> APS + Phosphate  (cytosol)
   Genes: plut:EI981_17585 or lpav:PLANPX_4583 or rgn:RGna_04375

2. Amp,Sulfite:Acceptor Oxidoreductase (Adenosine-5'-Phosphosulfate-Forming), EC 1.8.99.2
   FADH2 + APS -> FAD + AMP + H+ + Sulfite  (cytosol)
   Genes: sri:SELR_27430

3. Phosphoadenylyl-Sulfate Reductase (Thioredoxin), EC 1.8.4.8
   trdrd + 3-phosphoadenylylsulfate <-> Sulfite + trdox + Adenosine 3-5-bisphosphate + H+  (cytosol)
   Genes: metc:MTCT_0429 or plen:EIM92_07420 or tha:TAM4_1044

4. alkanesulfonate, reduced-FMN:oxygen oxidoreductase, EC 1.14.14.5
   Alkanesulfonate + O2 + FMNH2 <-> RCHO + H2O + FMN + Sulfite  (cytosol)
   Genes: ava:Ava_2443 or pam:PANA_1376 or arh:AHiyo8_35660 or plen:EIM92_01325

5. Sulfite Reductase (Ferredoxin), EC 1.8.7.1
   6 H+ + Sulfite + 6 Reducedferredoxin <-> 3 H2O + H2S + 6 Oxidizedferredoxin  (cytosol)
   Genes: pow:IJ21_31650 or sulf:CAP31_08880

6. hydrogen-sulfide:flavocytochrome c oxidoreductase, EC 1.8.2.3
   2 Cytochrome c3+ + H2S <-> S + H+ + 2 Cytochrome c2+  (cytosol)
   Genes: mum:FCL38_18990

7. thiosulfate:cyanide sulfurtranserase, EC 2.8.1.1
   HCN + H2S2O3 <-> Thiocyanate + H+ + Sulfite  (cytosol)
   Genes: plen:EIM92_23310

8. dimethyl sulfide:menaquinone oxidoreductase, EC 1.8.5.3
   Methyl sulfide + H2O + mql7 <-> DMSO + Menaquinol  (cytosol)
   Genes: sbg:SBG_0820

9. thiosulfate:6-decylubiquinone oxidoreductase, EC 1.8.5.2
   Decylubiquinone + 2 H2S2O3 <-> Decylubiquinol + Tetrathionate  (cytosol)
   Genes: gyc:GYMC61_2976 or plut:EI981_08900

10. L-Homocysteine Hydrogen-Sulfide-Lyase (Deaminating; 2-Oxobutanoate-Forming), EC 4.4.1.2
   H2O + Homocysteine -> NH3 + H+ + 2-Oxobutyrate + H2S  (cytosol)

Subsystem: Sulfur metabolism